# RNA processing > RNA modification > tRNA maturation > A-to-I RNA editing > tRNA adenosine deaminase (TAD1)

Organism: Beta vulgaris subsp. vulgaris
Source: MapMan bin assignment (MapMan store resource 534)

Genes assigned to this bin (1):
- bv1_006030_nekk

Identifier: 16.2.4.10.1
Parent bin: RNA processing > RNA modification > tRNA maturation > A-to-I RNA editing
